Organism: Cannabis sativa subsp. indica

Inferred computationally, by protein orthology, from the curated rice pathway; names of forms and residue numbers follow that pathway's proteins.

Steps, following the curated links (steps without a link are placed after those that make their inputs):

1. Tryptophan aminotransferase
Inputs: 2OG + L-Trp
Outputs: L-Glu + indole-3-pyruvate
Location: cytosol
Catalyst: PK22681.1, L-tryptophan:2-oxoglutarate transaminase activity (EC 2.6.1.27)
Where:
  2OG = 2-oxoglutarate(2-)
  L-Trp = L-tryptophan zwitterion
  L-Glu = L-glutamate(1-)
  indole-3-pyruvate = 3-(indol-3-yl)pyruvic acid
Leads to: step 2

2. Indole-3-pyruvate decarboxylase
Inputs: indole-3-pyruvate
Outputs: CO2 + indole acetaldehyde
Location: cytosol
Catalyst: Indole-3-pyruvic acid decarboxylase, indolepyruvate decarboxylase activity (EC 4.1.1.74)
Where:
  indole acetaldehyde = indol-3-ylacetaldehyde
  Indole-3-pyruvic acid decarboxylase = any of Homologues of Indole-3-pyruvic acid decarboxylase (LOC_OS07G49250.1), Homologues of tartronate-semialdehyde synthase
  Homologues of Indole-3-pyruvic acid decarboxylase (LOC_OS07G49250.1) = any of PK23087.1, PK08127.1
  Homologues of tartronate-semialdehyde synthase = any of PK23087.1, PK08127.1
Leads to: step 9

3. indole-3-pyruvate+O2+NADPH+H+->indole-3-acetate+CO2+NADP++H2O
Inputs: indole-3-pyruvate + O2 + NADPH + H+
Outputs: IAA + CO2 + NADP+ + H2O
Location: cytosol
Where:
  IAA = indole-3-acetic acid

4. L-tryptophan+NADPH+O2->indole-3-acetaldoxime+CO2+NADP++H2O
Inputs: L-Trp + NADPH + H+ + O2
Outputs: indole-3-acetaldoxime + CO2 + NADP+ + H2O
Location: cytosol
Catalyst: Homologues of Tryptophan monooxygenase (LOC_OS04G08828.1), tryptophan N-monooxygenase activity (EC 1.14.14.156)
Where:
  indole-3-acetaldoxime = indol-3-ylacetaldehyde oxime
  Homologues of Tryptophan monooxygenase (LOC_OS04G08828.1) = any of PK07867.1, PK17319.1, PK17931.1, PK21886.1, PK08599.1, PK06737.1
Leads to: step 5, step 9

5. indole-3-acetaldoxime->indole-3-acetonitrile+H2O
Inputs: indole-3-acetaldoxime
Outputs: indole-3-acetonitrile + H2O
Location: cytosol
Catalyst: Homologues of Indole-3-acetaldoxime dehydratase (LOC_OS01G12740.1), indoleacetaldoxime dehydratase activity (EC 4.8.1.3)
Where:
  Homologues of Indole-3-acetaldoxime dehydratase (LOC_OS01G12740.1) = any of PK12902.1, PK05877.1, PK11278.1, PK22860.1, PK18377.1
Leads to: step 6

6. indole-3-acetonitrile+H2O->ammonia+indole-3-acetate
Inputs: indole-3-acetonitrile + H2O
Outputs: NH3 + IAA
Location: cytosol
Catalyst: PK23291.1, nitrilase activity (EC 3.5.5.1)

7. Aromatic-L-amino-acid decarboxylase
Inputs: L-Trp
Outputs: CO2 + tryptamine
Location: cytosol
Catalyst: Homologues of Tryptophan decarboxylase (LOC_OS08G04560.1), aromatic-L-amino-acid decarboxylase activity (EC 4.1.1.28)
Where:
  Homologues of Tryptophan decarboxylase (LOC_OS08G04560.1) = any of PK00235.1, PK16229.1, PK21105.1
Leads to: step 8, step 10
Leads on, in another pathway, to: Strictosidine synthase; tryptamine+NAD(P)H+H++O2->serotonin+NAD(P)++H2

8. tryptamine+H2O+O2->ammonia+indole acetaldehyde+H2O2
Inputs: tryptamine + H2O + O2
Outputs: NH3 + indole acetaldehyde + H2O2
Location: cytosol
Catalyst: PK08141.1, primary methylamine oxidase activity (EC 1.4.3.21)
Leads to: step 9

9. Indole-3-acetaldehyde oxidase
Inputs: indole acetaldehyde + O2 + H2O
Outputs: IAA + H2O2
Location: cytosol
Catalyst: PK00039.1, indole-3-acetaldehyde oxidase activity (EC 1.2.3.7)

10. tryptamine+O2+NADPH->N-hydroxyl-tryptamine+H2O+NADP+
Inputs: tryptamine + O2 + NADPH + H+
Outputs: N-hydroxyl-tryptamine + H2O + NADP+
Location: cytosol
Catalyst: PK10576.1, oxidoreductase activity, acting on paired donors, with incorporation or reduction of molecular oxygen, NAD(P)H as one donor, and incorporation of one atom of oxygen (EC 1.14.13)

Members (21): PK00039.1, PK00235.1, PK05877.1, PK06737.1, PK07867.1, PK08127.1, PK08141.1, PK08599.1, PK10576.1, PK11278.1, PK12902.1, PK16229.1, PK17319.1, PK17931.1, PK18377.1, PK21105.1, PK21886.1, PK22681.1, PK22860.1, PK23087.1, PK23291.1

Pathway: IAA biosynthesis I
Plant Reactome R-CSK-1119486; GO: obsolete indoleacetic acid biosynthetic process via tryptophan (GO:0009848)

Parent pathway: Hormone signaling, transport, and metabolism